Organism: Exophiala spinifera. Proteins placed by automatic annotation (unreviewed entries).

Sub-pathway: protein N(6)-(lipoyl)lysine from octanoyl-[acyl-carrier-protein]
Step 2 of 2: lipoyl synthase (EC 2.8.1.8). Genes: PV08_06365 (A0A0D2BYB9)
  [[Fe-S] cluster scaffold protein carrying a second [4Fe-4S](2+) cluster] + N(6)-octanoyl-L-lysyl-[protein] + 2 oxidized [2Fe-2S]-[ferredoxin] + 2 S-adenosyl-L-methionine + 4 H(+) = [[Fe-S] cluster scaffold protein] + N(6)-[(R)-dihydrolipoyl]-L-lysyl-[protein] + 4 Fe(3+) + 2 hydrogen sulfide + 2 5'-deoxyadenosine + 2 L-methionine + 2 reduced [2Fe-2S]-[ferredoxin] [RHEA:16585]

Pathway: protein lipoylation via endogenous pathway (protein modification) in Exophiala spinifera.
